L-valine biosynthesis in Orbilia oligospora ATCC 24927

Class: Amino-acid biosynthesis. Proteins placed by automatic annotation (unreviewed entries).

Sub-pathway: L-valine from pyruvate
Step 1 of 4: acetolactate synthase (EC 2.2.1.6). Genes: AOL_s00004g283 (G1WYC3), AOL_s00075g7 (G1X808)
  2 pyruvate + H(+) = (2S)-2-acetolactate + CO2 [RHEA:25249]
Step 2 of 4: ketol-acid reductoisomerase (NADP(+)) (EC 1.1.1.86); ketol-acid reductoisomerase [NAD(P)(+)] (EC 1.1.1.383). Genes: AOL_s00075g156 (G1X8F7)
  (2R)-2,3-dihydroxy-3-methylbutanoate + NADP(+) = (2S)-2-acetolactate + NADPH + H(+) [RHEA:22068]
  (2R,3R)-2,3-dihydroxy-3-methylpentanoate + NADP(+) = (S)-2-ethyl-2-hydroxy-3-oxobutanoate + NADPH + H(+) [RHEA:13493]
Step 3 of 4: dihydroxy-acid dehydratase (EC 4.2.1.9). Genes: AOL_s00080g165 (G1XED0)
  (2R,3R)-2,3-dihydroxy-3-methylpentanoate = (S)-3-methyl-2-oxopentanoate + H2O [RHEA:27694]
  (2R)-2,3-dihydroxy-3-methylbutanoate = 3-methyl-2-oxobutanoate + H2O [RHEA:24809]

Not placed at a step:
Other members. Genes: AOL_s00188g25 (G1XQ14)
